A KEGG organism pathway
Organism: Marinobacter alkaliphilus (Prokaryotes > Bacteria > other Gammaproteobacteria > Marinobacter)
Genes are placed on KEGG's reference pathway by orthology. The organism may not use every step.

Reactions:
  1D-myo-Inositol 3-phosphate => myo-Inositol. 1D-myo-Inositol 3-phosphate + H2O <=> myo-Inositol + Orthophosphate (R01187, EC 3.1.3.25). Catalysed by myo-inositol-1(or 4)-monophosphatase: PBN92_11025, PBN92_17730.
  Inositol 1-phosphate => myo-Inositol. Inositol 1-phosphate + H2O <=> myo-Inositol + Orthophosphate (R01185, EC 3.1.3.25). Catalysed by myo-inositol-1(or 4)-monophosphatase: PBN92_11025, PBN92_17730.
  3-Oxopropanoate => Acetyl-CoA. 3-Oxopropanoate + CoA + NAD+ <=> Acetyl-CoA + CO2 + NADH + H+ (R00705, EC 1.2.1.18, 1.2.1.27). Catalysed by malonate-semialdehyde dehydrogenase (acetylating) / methylmalonate-semialdehyde dehydrogenase: PBN92_05640.
  3-Oxopropanoate => Acetyl-CoA. 3-Oxopropanoate + CoA + NADP+ <=> Acetyl-CoA + CO2 + NADPH + H+ (R00706, EC 1.2.1.18). Catalysed by malonate-semialdehyde dehydrogenase (acetylating) / methylmalonate-semialdehyde dehydrogenase: PBN92_05640.
  Glycerone phosphate => D-Glyceraldehyde 3-phosphate. D-Glyceraldehyde 3-phosphate <=> Glycerone phosphate (R01015, EC 5.3.1.1). Catalysed by triosephosphate isomerase (TIM): tpiA (PBN92_16810).
  myo-Inositol 4-phosphate => myo-Inositol. myo-Inositol 4-phosphate + H2O <=> myo-Inositol + Orthophosphate (R01186, EC 3.1.3.25). Catalysed by myo-inositol-1(or 4)-monophosphatase: PBN92_11025, PBN92_17730.

The pathway described above: Inositol phosphate metabolism - Marinobacter alkaliphilus
KEGG pathway mall00562
Class: Metabolism > Carbohydrate metabolism
